Organism: Solanum tuberosum
Source: MapMan bin assignment (PLAZA 5.0)

Genes assigned to this bin (1):
- LOC102585761 (exportin-2)

MapMan bin: Protein translocation > nucleus > nucleocytoplasmic transport > cargo receptor activities > export karyopherin (XPO2)
Identifier: 23.5.1.2.10
Parent bin: Protein translocation > nucleus > nucleocytoplasmic transport > cargo receptor activities
